A KEGG organism pathway
Organism: Leopardus geoffroyi (Geoffroy's cat) (Eukaryotes > Animals > Mammals > Carnivora)
The steps and any description are KEGG's general ones. This genome's genes are matched to them by orthology.

[Interactions and regulation (reference wiring, genes placed by orthology)]
- MC2R binds MRAP.
- POMC activates MC2R.
- AGT activates AGTR1.
- AGTR1 activates GNAQ/GNA11.
- GNAQ/GNA11 activates PLCB1 group (PLCB1, PLCB4, PLCB2, PLCB3).
- GNAQ/GNA11 indirectly inhibits KCNK2.
- PLCB1 group activates D-myo-Inositol 1,4,5-trisphosphate.
- D-myo-Inositol 1,4,5-trisphosphate activates ITPR1/ITPR2/ITPR3.
- KCNK2 indirectly activates CACNA1G/CACNA1H/CACNA1I.
- ADCY1 group (ADCY1, ADCY2, ADCY3, ADCY4, ADCY5, ADCY6, ADCY7, ADCY8, ADCY9) activates 3',5'-Cyclic AMP.
- 3',5'-Cyclic AMP activates PRKACB/PRKACA.
- PRKACB/PRKACA inhibits KCNK2.
- PRKACB/PRKACA activates NR5A1, NR4A1, SP1, PBX1 and CREB1 group (CREB1, ATF2, ATF4, CREB3L4, CREB3, CREB3L1, CREB3L3, CREB3L2, CREB5, ATF6B).
- NR5A1 induces expression of 123577016 [CYP17A], STAR and NCEH1.
- CREB1 group induces expression of STAR, 123577016 [CYP17A] and NCEH1.
- PBX1 induces expression of 123577016 [CYP17A], STAR and NCEH1.
- SP1 induces expression of 123577016 [CYP17A], STAR and NCEH1.
- NR4A1 induces expression of 123577016 [CYP17A], STAR and NCEH1.
- NR0B1 inhibits NR5A1.
- Calcium cation inhibits KCNK2.

[Genes]
- 123598559: 3beta-hydroxy-Delta5-steroid dehydrogenase / steroid Delta-isomerase [K00070; EC 1.1.1.145, 5.3.3.1]
- 123582721: cholesterol monooxygenase (side-chain-cleaving) [K00498; EC 1.14.15.6]
- 123577016: steroid 17alpha-monooxygenase / 17alpha-hydroxyprogesterone deacetylase [K00512; EC 1.14.14.19, 1.14.14.32]
- 123608177: steroid 21-monooxygenase [K00513; EC 1.14.14.16]
- AGTR1 (123611430): angiotensin II receptor type 1 [K04166]
- MC2R (123588172): melanocortin 2 receptor [K04200]
- PRKACB (123598133): protein kinase A [K04345; EC 2.7.11.11]
- PRKACA (123605395): protein kinase A [K04345; EC 2.7.11.11]
- ATF4 (123591500): cyclic AMP-dependent transcription factor ATF-4 [K04374]
- ATF2 (123599104): cyclic AMP-dependent transcription factor ATF-2 [K04450]
- NR4A1 (123590214): nuclear receptor subfamily 4 group A member 1 [K04465]
- GNAQ (123593351): guanine nucleotide-binding protein G(q) subunit alpha [K04634]
- GNA11 (123605082): guanine nucleotide-binding protein subunit alpha-11 [K04635]
- SP1 (123591977): transcription factor Sp1 [K04684]
- CACNA1C (123591276): voltage-dependent calcium channel L type alpha-1C [K04850]
- CACNA1D (123605748): voltage-dependent calcium channel L type alpha-1D [K04851]
- CACNA1F (123595280): voltage-dependent calcium channel L type alpha-1F [K04853]
- CACNA1G (123603458): voltage-dependent calcium channel T type alpha-1G [K04854]
- CACNA1H (123588713): voltage-dependent calcium channel T type alpha-1H [K04855]
- CACNA1I (123591506): voltage-dependent calcium channel T type alpha-1I [K04856]
- CACNA1S (123586917): voltage-dependent calcium channel L type alpha-1S [K04857]
- KCNA4 (123601530): potassium voltage-gated channel Shaker-related subfamily A member 4 [K04877]
- KCNK2 (123584894): potassium channel subfamily K member 2 [K04913]
- KCNK3 (123581393): potassium channel subfamily K member 3 [K04914]
- ITPR1 (123605915): inositol 1,4,5-triphosphate receptor type 1 [K04958]
- ITPR2 (123590145): inositol 1,4,5-triphosphate receptor type 2 [K04959]
- ITPR3 (123608252): inositol 1,4,5-triphosphate receptor type 3 [K04960]
- POMC (123581451): proopiomelanocortin [K05228]
- PLCB1 (123580491): phosphatidylinositol phospholipase C, beta [K05858; EC 3.1.4.11]
- PLCB4 (123580494): phosphatidylinositol phospholipase C, beta [K05858; EC 3.1.4.11]
- PLCB2 (123583174): phosphatidylinositol phospholipase C, beta [K05858; EC 3.1.4.11]
- PLCB3 (123601890): phosphatidylinositol phospholipase C, beta [K05858; EC 3.1.4.11]
- CREB1 (123599378): cyclic AMP-responsive element-binding protein 1 [K05870]
- ADCY1 (123606170): adenylate cyclase 1 [K08041; EC 4.6.1.1]
- ADCY2 (123578972): adenylate cyclase 2 [K08042; EC 4.6.1.1]
- ADCY3 (123581454): adenylate cyclase 3 [K08043; EC 4.6.1.1]
- ADCY4 (123583456): adenylate cyclase 4 [K08044; EC 4.6.1.1]
- ADCY5 (123610975): adenylate cyclase 5 [K08045; EC 4.6.1.1]
- ADCY6 (123590984): adenylate cyclase 6 [K08046; EC 4.6.1.1]
- ADCY7 (123579125): adenylate cyclase 7 [K08047; EC 4.6.1.1]
- ADCY8 (123585446): adenylate cyclase 8 [K08048; EC 4.6.1.1]
- ADCY9 (123589145): adenylate cyclase 9 [K08049; EC 4.6.1.1]
- NR5A1 (123592851): steroidogenic factor 1 [K08560]
- NR0B1 (123594714): nuclear receptor subfamily 0 group B member 1 [K08562]
- CREB5 (123606620): cyclic AMP-responsive element-binding protein 5 [K09047]
- CREB3L4 (123586687): cyclic AMP-responsive element-binding protein 3 [K09048]
- CREB3 (123593561): cyclic AMP-responsive element-binding protein 3 [K09048]
- CREB3L1 (123602264): cyclic AMP-responsive element-binding protein 3 [K09048]
- CREB3L3 (123605120): cyclic AMP-responsive element-binding protein 3 [K09048]
- CREB3L2 (123606929): cyclic AMP-responsive element-binding protein 3 [K09048]
- ATF6B (123608179): cyclic AMP-dependent transcription factor ATF-6 beta [K09049]
- PBX1 (123586334): pre-B-cell leukemia transcription factor 1 [K09355]
- AGT (123576492): angiotensinogen [K09821]
- LDLR (123605299): low-density lipoprotein receptor [K12473]
- SCARB1 (123587395): scavenger receptor class B, member 1 [K13885]
- NCEH1 (123611241): neutral cholesterol ester hydrolase 1 [K14349; EC 3.1.1.-]
- ORAI1 (123587354): calcium release-activated calcium channel protein 1 [K16056]
- STAR (123588998): steroidogenic acute regulatory protein, mitochondrial [K16931]
- PDE8A (123582452): high affinity cAMP-specific and IBMX-insensitive 3',5'-cyclic phosphodiesterase 8 [K18437; EC 3.1.4.53]
- PDE8B (123607163): high affinity cAMP-specific and IBMX-insensitive 3',5'-cyclic phosphodiesterase 8 [K18437; EC 3.1.4.53]
- MRAP (123575898): melanocortin-2 receptor accessory protein [K22398]

This pathway is Cortisol synthesis and secretion - Leopardus geoffroyi (Geoffroy's cat).
KEGG pathway lgf04927
Class: Organismal Systems > Endocrine system

Cortisol is the main endogenous glucocorticoid, which affects a plethora of physiological functions, e.g., lipid and glucose metabolism, metabolic homeostasis and adaptation to stress. Cortisol production is primarily regulated by corticotropin (ACTH) in zona fasciculata. The stimulatory effect of ACTH on cortisol synthesis depends on cAMP dependent signaling, but also involves membrane depolarization and increased cytosolic Ca2+. Each of cAMP and Ca2+ induces the expression of StAR, stimulating intramitochondrial cholesterol transfer, as well as the steroidogenic enzymes in the pathway from cholesterol to cortisol (e.g., CHE, CYP17A1, CYP11B1).
